Organism: Oligella urethralis DNF00040. Proteins placed by automatic annotation (unreviewed entries).

Sub-pathway: (S)-malate from isocitrate
Step 2 of 2: malate synthase (EC 2.3.3.9). Genes: glcB (HMPREF2130_04085, A0A095Z9J8)
  glyoxylate + acetyl-CoA + H2O = (S)-malate + CoA + H(+) [RHEA:18181]

Pathway: glyoxylate cycle (carbohydrate metabolism) in Oligella urethralis DNF00040.
